Carbapenem biosynthesis - Spirillospora sp. NBC_01491
KEGG pathway spiq00332
Organism: Spirillospora sp. NBC_01491 (Prokaryotes > Bacteria > Actinomycetota > Spirillospora)
Derived from the reference map by orthology, which does not show that the pathway is active here.
Class: Metabolism > Biosynthesis of other secondary metabolites

Carbapenems are broad-spectrum beta-lactam antibiotics, which are often considered as the antibiotics of last resort. A naturally occurring carbapenem, thienamycin, was first discovered in Streptomyces cattleya. This diagram shows how a simple carbapenem, carbapenem-3-carboxylate, is synthesized from malonyl-CoA and pyrroline-5-carboxylate. For structurally complex carbapenems, such as thienamycin, olivanic acid, epi-thienamycin and carbapenems of the OA-6129 group, uncertainty remains about the mechanism and timing for the inversion of the C-5 carbapenam bridgehead, the desaturation of the C-2/C-3 bond and the attachment of the C-2 and C-6 side chains.

Reactions:
- L-Glutamate => L-Glutamyl 5-phosphate. ATP + L-Glutamate <=> ADP + L-Glutamyl 5-phosphate (R00239, EC 2.7.2.11). Catalysed by glutamate 5-kinase: proB (OHA34_12900).
- L-Glutamyl 5-phosphate => L-Glutamate 5-semialdehyde. L-Glutamate 5-semialdehyde + Orthophosphate + NADP+ <=> L-Glutamyl 5-phosphate + NADPH + H+ (R03313, EC 1.2.1.41). Catalysed by glutamate-5-semialdehyde dehydrogenase: OHA34_12895.
